Organism: Brumimicrobium glaciale. Proteins placed by automatic annotation (unreviewed entries).

Sub-pathway: iminoaspartate from L-aspartate (oxidase route)
Step 1 of 1: L-aspartate oxidase (EC 1.4.3.16). Genes: ERX46_09675 (A0A4Q4KLN9)
  L-aspartate + O2 = iminosuccinate + H2O2 [RHEA:25876]

Sub-pathway: quinolinate from L-kynurenine
Step 1 of 3: kynurenine 3-monooxygenase (EC 1.14.13.9). Genes: kmo (ERX46_08250, A0A4Q4KMG0)
  L-kynurenine + NADPH + O2 + H(+) = 3-hydroxy-L-kynurenine + NADP(+) + H2O [RHEA:20545]
Step 2 of 3: kynureninase (EC 3.7.1.3). Genes: kynU (ERX46_08415, A0A4Q4KLZ1)
  L-kynurenine + H2O = anthranilate + L-alanine + H(+) [RHEA:16813]
  3-hydroxy-L-kynurenine + H2O = 3-hydroxyanthranilate + L-alanine + H(+) [RHEA:25143]
Step 3 of 3: 3-hydroxyanthranilate 3,4-dioxygenase (EC 1.13.11.6). Genes: nbaC (ERX46_07455, A0A4V1WFN3)
  3-hydroxyanthranilate + O2 = (2Z,4Z)-2-amino-3-carboxymuconate 6-semialdehyde [RHEA:17953]

Sub-pathway: quinolinate from iminoaspartate
Step 1 of 1: quinolinate synthase (EC 2.5.1.72). Genes: nadA (ERX46_09670, A0A4Q4KP15)
  iminosuccinate + dihydroxyacetone phosphate = quinolinate + phosphate + 2 H2O + H(+) [RHEA:25888]

Sub-pathway: nicotinate D-ribonucleotide from quinolinate
Step 1 of 1: nicotinate-nucleotide diphosphorylase (carboxylating) (EC 2.4.2.19). Genes: nadC (ERX46_03305, A0A4Q4KR60)
  nicotinate beta-D-ribonucleotide + CO2 + diphosphate = quinolinate + 5-phospho-alpha-D-ribose 1-diphosphate + 2 H(+) [RHEA:12733]

Sub-pathway: deamido-NAD(+) from nicotinate D-ribonucleotide
Step 1 of 1: nicotinate-nucleotide adenylyltransferase (EC 2.7.7.18). Genes: nadD (ERX46_02480, A0A4Q4KQT2)
  nicotinate beta-D-ribonucleotide + ATP + H(+) = deamido-NAD(+) + diphosphate [RHEA:22860]

Sub-pathway: NAD(+) from deamido-NAD(+) (ammonia route)
Step 1 of 1: NAD(+) synthase (EC 6.3.1.5). Genes: nadE (ERX46_12850, A0A4Q4KJR2)
  deamido-NAD(+) + NH4(+) + ATP = AMP + diphosphate + NAD(+) + H(+) [RHEA:21188]

Pathway: NAD(+) biosynthesis (cofactor biosynthesis) in Brumimicrobium glaciale.
